Citrulline biosynthesis

Organism: Oryza australiensis
Source: Plant Reactome R-OAU-1119495; GO: L-citrulline biosynthetic process (GO:0019240)

Inferred computationally, by protein orthology, from the curated rice pathway; names of forms and residue numbers follow that pathway's proteins.

Parent pathway: Amino acid biosynthesis

Steps in order:

Step 1. Glutaminase
Equation: L-Gln + H2O → L-Glu + NH3
Takes place in: cytosol
Catalysed by: glutaminase, glutaminase activity (EC 3.5.1.2)
Where:
  L-Gln = L-glutamine zwitterion
  L-Glu = L-glutamate(1-)
  glutaminase = any of Homologues of LOC_Os02g47850, Homologues of LOC_Os06g15420
  Homologues of LOC_Os02g47850 = any of AuLcomp10648_c0_seq1, AuLcomp10644_c0_seq1
  Homologues of LOC_Os06g15420 = any of AuLcomp17944_c0_seq1, AuLcomp17938_c0_seq1
Followed by: step 2

Step 2. glutamate 5-kinase
Equation: L-Glu + ATP → L-glutamate-5-phosphate + ADP
Takes place in: cytosol
Catalysed by: Homologues of Glutamate 5-kinase/Glutamate-5-semialdehyde dehydrogenase (LOC_OS05G38150), glutamate 5-kinase activity (EC 2.7.2.11)
Where:
  L-glutamate-5-phosphate = L-gamma-glutamyl phosphate
  Homologues of Glutamate 5-kinase/Glutamate-5-semialdehyde dehydrogenase (LOC_OS05G38150) = any of AuLcomp13933_c0_seq2, AuLcomp13933_c0_seq1, AuLcomp13931_c0_seq2, AuLcomp13931_c0_seq3, AuLcomp13933_c0_seq3, AuLcomp13931_c0_seq1
Followed by: step 3

Step 3. glutamate-5-semialdehyde dehydrogenase
Equation: L-glutamate-5-phosphate + NADPH + H+ → L-Glu5S + Pi + NADP+
Takes place in: cytosol
Catalysed by: Homologues of Glutamate 5-kinase/Glutamate-5-semialdehyde dehydrogenase (LOC_OS05G38150), glutamate-5-semialdehyde dehydrogenase (NADP+) activity (EC 1.2.1.41)
Where:
  L-Glu5S = L-glutamic 5-semialdehyde zwitterion
Followed by: step 5
Leads on, in another pathway, to: ornithine aminotransferase (in Proline biosynthesis V (from arginine))

Step 4. arginase
Equation: L-Arg + H2O → L-Orn + Urea
Takes place in: cytosol
Catalysed by: Homologues of arginase (LOC_Os04g01590), arginase activity (EC 3.5.3.1)
Where:
  L-Arg = L-argininium(1+)
  L-Orn = L-ornithinium(1+)
  Homologues of arginase (LOC_Os04g01590) = any of AuLcomp8378_c0_seq1, AuLcomp8379_c0_seq1
Follows, from another pathway: Synthesis of Arginine from L-argininosuccinate (in Citrulline-nitric oxide cycle)
Followed by: step 5, step 6
Leads on, in another pathway, to: ornithine carbamoyltransferase (in Proline biosynthesis V (from arginine)); ornithine aminotransferase (in Proline biosynthesis V (from arginine)); Conversion of L-Ornithine to L-citrulline (in Arginine biosynthesis)

Step 5. ornithine aminotransferase (L-glutamate-5-semialdehyde to L-ornithine)
Equation: L-Glu + L-Glu5S → L-Orn + 2OG
Takes place in: cytosol
Where:
  2OG = 2-oxoglutarate(2-)
Follows, from another pathway: ornithine carbamoyltransferase (in Proline biosynthesis V (from arginine))

Step 6. ornithine carbamoyltransferase (L-ornithine to L-citrulline)
Equation: L-Orn + CAP → L-Cit + Pi
Takes place in: cytosol
Where:
  CAP = carbamoyl phosphate(2-)
  L-Cit = L-citrulline zwitterion
Follows, from another pathway: Synthesis of L-Ornithine catalyzed by acetyltransferase (in Arginine biosynthesis); Synthesis of L-Ornithine catalyzed by deacetylase (in Arginine biosynthesis); ornithine aminotransferase (in Proline biosynthesis V (from arginine))

Participating genes (12): AuLcomp10644_c0_seq1, AuLcomp10648_c0_seq1, AuLcomp13931_c0_seq1, AuLcomp13931_c0_seq2, AuLcomp13931_c0_seq3, AuLcomp13933_c0_seq1, AuLcomp13933_c0_seq2, AuLcomp13933_c0_seq3, AuLcomp17938_c0_seq1, AuLcomp17944_c0_seq1, AuLcomp8378_c0_seq1, AuLcomp8379_c0_seq1